MapMan bin: Cytoskeleton organisation > nuclear dynamics > nuclear envelope to cytoskeleton bridging > actin cytoskeleton connecting factor (SINE)
Species: Carica papaya
Database: MapMan bin assignment (PLAZA 5.0)
Identifier: 20.4.1.1
Parent bin: Cytoskeleton organisation > nuclear dynamics > nuclear envelope to cytoskeleton bridging

Genes assigned to this bin (2):
- Cpa.g.sc51.102
- Cpa.g.sc51.107
